Acetyl-CoA biosynthesis in Parendozoicomonas haliclonae

Class: Metabolic intermediate biosynthesis. Proteins placed by automatic annotation (unreviewed entries).

Sub-pathway: acetyl-CoA from acetate
Step 1 of 2: acetate kinase (EC 2.7.2.1). Genes: ackA (EHSB41UT_02847, A0A1X7ALD2)
  acetate + ATP = acetyl phosphate + ADP [RHEA:11352]
Step 2 of 2: phosphate acetyltransferase (EC 2.3.1.8). Genes: pta_1 (EHSB41UT_02047, A0A1X7AJM8), pta_2 (EHSB41UT_04186, A0A1X7AQL7)
  acetyl-CoA + phosphate = acetyl phosphate + CoA [RHEA:19521]
